DTTP biosynthesis in Gopherus evgoodei

Class: Pyrimidine metabolism. Proteins placed by automatic annotation (unreviewed entries).

Member: thymidylate synthase (EC 2.1.1.45). Genes: TYMS (A0A8C4XY79)
  dUMP + (6R)-5,10-methylene-5,6,7,8-tetrahydrofolate = 7,8-dihydrofolate + dTMP [RHEA:12104]
